MapMan bin: Phytohormone action > signalling peptides > NCRP (non-cysteine-rich-peptide) category > CIF-peptide activity > CIF/TWS1-peptide receptor (GSO)
Species: Brassica napus
Database: MapMan bin assignment (PLAZA 5.0)
Identifier: 11.10.1.4.3
Parent bin: Phytohormone action > signalling peptides > NCRP (non-cysteine-rich-peptide) category > CIF-peptide activity

Genes assigned to this bin (6):
A01p11890, A02p28540, A06p47000, C01p14090, C02p45290, C07p27600
